Tyrosine metabolism - Xanthomonas theicola
KEGG pathway xth00350
Organism: Xanthomonas theicola (Prokaryotes > Bacteria > other Gammaproteobacteria > Xanthomonas)
Projected from a reference pathway through KEGG orthologs, so not all of it need apply to this organism.
Only part of this genome's gene assignments is listed here.
Class: Metabolism > Amino acid metabolism

[Tyrosine degradation, tyrosine => homogentisate (module M00044, complete in this genome)]
1. L-Tyrosine <=> 3-(4-Hydroxyphenyl)pyruvate. L-Tyrosine + 2-Oxoglutarate <=> 3-(4-Hydroxyphenyl)pyruvate + L-Glutamate (R00734, EC 2.6.1.57, 2.6.1.9). Catalysed by histidinol-phosphate aminotransferase: G4Q83_01610, G4Q83_07615, G4Q83_18785; aromatic-amino-acid transaminase: G4Q83_17165.
2. 3-(4-Hydroxyphenyl)pyruvate => Homogentisate. 3-(4-Hydroxyphenyl)pyruvate + Oxygen <=> Homogentisate + CO2 (R02521, EC 1.13.11.27). Catalysed by 4-hydroxyphenylpyruvate dioxygenase: hppD (G4Q83_16990).
3. Homogentisate => 4-Maleylacetoacetate. Homogentisate + Oxygen <=> 4-Maleylacetoacetate (R02519, EC 1.13.11.5). Catalysed by homogentisate 1,2-dioxygenase: G4Q83_16985.
4. 4-Maleylacetoacetate <=> 4-Fumarylacetoacetate (R03181, EC 5.2.1.2). Catalysed by maleylacetoacetate isomerase: maiA (G4Q83_09180).
5. 4-Fumarylacetoacetate => Acetoacetate + Fumarate. Acetoacetate + Fumarate <=> 4-Fumarylacetoacetate + H2O (R01364, EC 3.7.1.2). Catalysed by fumarylacetoacetate (FAA) hydrolase: G4Q83_09185.

[Further reactions]
- Tyramine => 4-Hydroxyphenylacetaldehyde. Tyramine + H2O + Oxygen <=> 4-Hydroxyphenylacetaldehyde + Ammonia + Hydrogen peroxide (R02382, EC 1.4.3.4). Catalysed by monoamine oxidase: G4Q83_01595.
- 3-Fumarylpyruvate => Pyruvate + Fumarate. 3-Fumarylpyruvate + H2O <=> Fumarate + Pyruvate (R01085, EC 3.7.1.20). Catalysed by fumarylpyruvate hydrolase: G4Q83_10700.
- 2,4-Dihydroxyhept-2-enedioate => Succinate semialdehyde. Succinate semialdehyde + Pyruvate <=> 2,4-Dihydroxyhept-2-enedioate (R01647, EC 4.1.2.52). Catalysed by 4-hydroxy-2-oxoheptanedioate aldolase: G4Q83_06995.
- Succinate semialdehyde => Succinate. Succinate semialdehyde + NAD+ + H2O <=> Succinate + NADH + H+ (R00713, EC 1.2.1.16). Catalysed by succinate-semialdehyde dehydrogenase / glutarate-semialdehyde dehydrogenase: G4Q83_10310.
- Succinate semialdehyde => Succinate. Succinate semialdehyde + NADP+ + H2O <=> Succinate + NADPH + H+ (R00714, EC 1.2.1.16, 1.2.1.79). Catalysed by succinate-semialdehyde dehydrogenase / glutarate-semialdehyde dehydrogenase: G4Q83_10310.
- Dopamine => 3,4-Dihydroxyphenylacetaldehyde. Dopamine + H2O + Oxygen <=> 3,4-Dihydroxyphenylacetaldehyde + Ammonia + Hydrogen peroxide (R04300, EC 1.4.3.4). Catalysed by monoamine oxidase: G4Q83_01595.
- 3-Methoxytyramine => 3-Methoxy-4-hydroxyphenylacetaldehyde. 3-Methoxytyramine + H2O + Oxygen <=> 3-Methoxy-4-hydroxyphenylacetaldehyde + Hydrogen peroxide + Ammonia (R04890, EC 1.4.3.4). Catalysed by monoamine oxidase: G4Q83_01595.
- L-Noradrenaline => 3,4-Dihydroxymandelaldehyde. L-Noradrenaline + H2O + Oxygen <=> 3,4-Dihydroxymandelaldehyde + Ammonia + Hydrogen peroxide (R02532, EC 1.4.3.4). Catalysed by monoamine oxidase: G4Q83_01595.
- L-Normetanephrine => 3-Methoxy-4-hydroxyphenylglycolaldehyde. L-Normetanephrine + H2O + Oxygen <=> 3-Methoxy-4-hydroxyphenylglycolaldehyde + Ammonia + Hydrogen peroxide (R04893, EC 1.4.3.4). Catalysed by monoamine oxidase: G4Q83_01595.
- L-Adrenaline => 3,4-Dihydroxymandelaldehyde. L-Adrenaline + H2O + Oxygen <=> 3,4-Dihydroxymandelaldehyde + Methylamine + Hydrogen peroxide (R02919, EC 1.4.3.4). Catalysed by monoamine oxidase: G4Q83_01595.
- L-Metanephrine => 3-Methoxy-4-hydroxyphenylglycolaldehyde. L-Metanephrine + H2O + Oxygen <=> 3-Methoxy-4-hydroxyphenylglycolaldehyde + Hydrogen peroxide + Methylamine (R04894, EC 1.4.3.4). Catalysed by monoamine oxidase: G4Q83_01595.
- 3,4-Dihydroxyphenylethyleneglycol <=> 3,4-Dihydroxymandelaldehyde. 3,4-Dihydroxyphenylethyleneglycol + NAD+ <=> 3,4-Dihydroxymandelaldehyde + NADH + H+ (R04880, EC 1.1.1.1). Catalysed by S-(hydroxymethyl)glutathione dehydrogenase / alcohol dehydrogenase: G4Q83_19130.

[Modules complete in this genome]
- Tyrosine degradation, tyrosine => homogentisate (M00044)
